PlantSEED subsystem: UDP-glucose and UDP-galactose biosynthesis

Organism: Solanum tuberosum. PlantSEED functional roles with their genes and reactions; genes were assigned by protein similarity to curated Arabidopsis enzymes.

Inorganic pyrophosphatase (EC 3.6.1.1)
  genes: PGSC0003DMP400010385, PGSC0003DMP400008917, PGSC0003DMP400006264, PGSC0003DMP400021621, PGSC0003DMP400015714, PGSC0003DMP400046529, PGSC0003DMP400005581
  H2O + PPi => 2 Phosphate + H+
Pyrophosphate-energized proton pump (EC 3.6.1.1)
  genes: PGSC0003DMP400043525, PGSC0003DMP400024993, PGSC0003DMP400013953, PGSC0003DMP400049686, PGSC0003DMP400053435, PGSC0003DMP400004981
  H2O + PPi => 2 Phosphate + H+
UTP--glucose-1-phosphate uridylyltransferase (EC 2.7.7.9)
  genes: PGSC0003DMP400023600
  UTP + H+ + Glucose-1-phosphate <=> PPi + UDP-glucose
UDP-glucose 4-epimerase (EC 5.1.3.2)
  genes: PGSC0003DMP400005487, PGSC0003DMP400008909, PGSC0003DMP400021728
  UDP-glucose <=> UDP-galactose
Sucrose synthase (EC 2.4.1.13)
  genes: PGSC0003DMP400023982, PGSC0003DMP400023980, PGSC0003DMP400005219, PGSC0003DMP400029252, PGSC0003DMP400054076
  UDP-glucose + beta-D-Fructose <=> UDP + H+ + Sucrose

Class: Carbohydrates